Organism: Notothenia coriiceps. Proteins placed by automatic annotation (unreviewed entries).

Other members. Genes: uba3 (A0A6I9MRS8), nae1 (A0A6I9MZL3), LOC104955224 (A0A6I9NXS7)

Pathway: protein neddylation (protein modification) in Notothenia coriiceps.
